Organism: Rubrobacter xylanophilus DSM 9941, genome GCF_000014185.1 (Actinomycetota); 6 of 10 orthologous groups of one pathway present.

- AcoB, Pyruvate/2-oxoglutarate/acetoin dehydrogenase complex, dehydrogenase (E1) component, beta subunit (COG0022; EC 1.2.4.1): RXYL_RS01760 (WP_011563343.1, 330 aa), RXYL_RS11655 (WP_011565266.1, 330 aa), RXYL_RS12055 (WP_011565345.1, 339 aa), RXYL_RS12445 (WP_011565419.1, 328 aa), RXYL_RS15210 (WP_011565965.1, 330 aa)
- AceF, Pyruvate/2-oxoglutarate dehydrogenase complex, dihydrolipoamide acyltransferase (E2) component (COG0508; EC 2.3.1.12): RXYL_RS01765 (WP_011563344.1, 396 aa), RXYL_RS11650 (WP_049761356.1, 291 aa), RXYL_RS12060 (WP_011565346.1, 369 aa), RXYL_RS12440 (WP_011565418.1, 441 aa), RXYL_RS12625 (WP_011565460.1, 417 aa), RXYL_RS15205 (WP_011565964.1, 79 aa)
- PorA, Pyruvate:ferredoxin oxidoreductase or related 2-oxoacid:ferredoxin oxidoreductase, alpha subunit (COG0674; EC 1.2.7.1): RXYL_RS04635 (WP_011563905.1, 404 aa)
- PorB, Pyruvate:ferredoxin oxidoreductase or related 2-oxoacid:ferredoxin oxidoreductase, beta subunit (COG1013; EC 1.2.7.1): RXYL_RS04640 (WP_011563906.1, 396 aa)
- AcoA, TPP-dependent pyruvate or acetoin dehydrogenase subunit alpha (COG1071; EC 1.2.4.1): RXYL_RS01755 (WP_041328544.1, 320 aa), RXYL_RS11660 (WP_011565267.1, 353 aa), RXYL_RS12050 (WP_011565344.1, 331 aa), RXYL_RS12450 (WP_011565420.1, 333 aa), RXYL_RS15215 (WP_232203506.1, 340 aa)
- PorD, Pyruvate:ferredoxin oxidoreductase or related 2-oxoacid:ferredoxin oxidoreductase, delta subunit (COG1144; EC 1.2.7.1): RXYL_RS16315 (WP_011563904.1, 403 aa)
Not found in this genome: PorG (COG1014), PflD (COG1882), AceE (COG2609), PDC1 (COG3961)

Pathway or system: Pyruvate oxidation.
